One subsystem of 1206720.4 (emmamglass/ProbioticsAndWomensHealth), a genome-scale metabolic model of Nocardia aobensis NBRC 100429: 5 reactions and 13 genes.
The model file names no subsystems; reactions are grouped by the subsystem or pathway that their identifiers have in BiGG, VMH, KEGG or MetaCyc, so a group may be only a fragment of its pathway.
Identifiers like thef:E1B22_01010 are KEGG genes, often of other species, which seem to stand in for this genome's matching genes.

1. cis-Aconitate carboxy-lyase, EC 4.1.1.6
   cis-Aconitate + H+ -> Itaconate + CO2  (cytosol)
   Genes: thef:E1B22_01010

2. Succinyl-CoA:citramalate CoA-transferase, EC 2.8.3.20, 2.8.3.7
   Succinyl-CoA + Itaconate <-> Itaconyl-CoA + Succinate  (cytosol)
   Genes: sbh:SBI_01684 or psin:CAK95_10205 or sky:D0C37_02530 or rhm:B5V46_07920 or nno:NONO_c43090

3. Succinyl-CoA:citramalate CoA-transferase, EC 2.8.3.7
   S-Citramalate + Succinyl-CoA <-> L-Citramalyl-CoA + Succinate  (cytosol)
   Genes: sbh:SBI_01684 or psin:CAK95_10205 or sky:D0C37_02530 or rhm:B5V46_07920 or nno:NONO_c43090 or rca:Rcas_0910 or cag:Cagg_1331 or rrs:RoseRS_4175

4. (3S)-Citramalyl-Coa Hydro-Lyase (Itaconyl-Coa-Forming), EC 4.2.1.56
   L-Citramalyl-CoA <-> H2O + Itaconyl-CoA  (cytosol)
   Genes: moy:CVS54_01932 or bho:D560_0129

5. Itaconate--CoA ligase (ADP-forming), EC 6.2.1.5
   ATP + CoA + Itaconate <-> ADP + Phosphate + Itaconyl-CoA  (cytosol)
   Genes: nno:NONO_c68010 or nno:NONO_c68000

Subsystem: C5-Branched dibasic acid metabolism